A KEGG organism pathway
Organism: Natranaerobius thermophilus (Prokaryotes > Bacteria > Clostridia > Natranaerobius)
Projected from a reference pathway through KEGG orthologs, so not all of it need apply to this organism.

## Reactions
- L-Tyrosine <=> 3-(4-Hydroxyphenyl)pyruvate. L-Tyrosine + 2-Oxoglutarate <=> 3-(4-Hydroxyphenyl)pyruvate + L-Glutamate (R00734, EC 2.6.1.1, 2.6.1.9). Catalysed by aspartate aminotransferase: Nther_1844; histidinol-phosphate aminotransferase: Nther_1931, Nther_2049.
- L-Tyrosine <=> Phenol. L-Tyrosine + H2O <=> Phenol + Pyruvate + Ammonia (R00728, EC 4.1.99.2). Catalysed by tyrosine phenol-lyase: Nther_1802.

Name of this pathway: Tyrosine metabolism - Natranaerobius thermophilus
KEGG pathway nth00350
Class: Metabolism > Amino acid metabolism
